Organism: Zea mays
Source: MapMan bin assignment (PLAZA 5.0)

Genes assigned to this bin (2):
- LOC100193598 (uncharacterized LOC100193598)
- LOC100279811 (putative leucine-rich repeat receptor-like protein kinase family protein)

MapMan bin: Phytohormone action > signalling peptides > CRP (cysteine-rich-peptide) category > EPF/EPFL-peptide activity > ERF-peptide receptor (ER)
Identifier: 11.10.2.3.2
Parent bin: Phytohormone action > signalling peptides > CRP (cysteine-rich-peptide) category > EPF/EPFL-peptide activity
